Lus10035129.g targets (part 3 of 4)
Linum usitatissimum, PlantRegMap

Method: promoter scan with the factor's binding motif, no further support

Genes with the motif in their promoter, continued:
Lus10022342.g Lus10022344.g Lus10022347.g Lus10022352.g Lus10022357.g Lus10022361.g Lus10022362.g Lus10022372.g Lus10022375.g Lus10022381.g Lus10022387.g Lus10022395.g Lus10022399.g Lus10022405.g Lus10022419.g Lus10022431.g Lus10022437.g Lus10022444.g Lus10022445.g Lus10022453.g Lus10022458.g Lus10022459.g Lus10022461.g Lus10022463.g Lus10022468.g
Lus10022469.g Lus10022474.g Lus10022477.g Lus10022485.g Lus10022493.g Lus10022500.g Lus10022507.g Lus10022517.g Lus10022520.g Lus10022521.g Lus10022542.g Lus10022545.g Lus10022547.g Lus10022560.g Lus10022565.g Lus10022584.g Lus10022595.g Lus10022597.g Lus10022598.g Lus10022603.g Lus10022607.g Lus10022609.g Lus10022610.g Lus10022611.g Lus10022612.g
Lus10022616.g Lus10022630.g Lus10022631.g Lus10022632.g Lus10022633.g Lus10022639.g Lus10022640.g Lus10022646.g Lus10022647.g Lus10022654.g Lus10022655.g Lus10022659.g Lus10022662.g Lus10022663.g Lus10022664.g Lus10022671.g Lus10022675.g Lus10022676.g Lus10022677.g Lus10022680.g Lus10022688.g Lus10022697.g Lus10022699.g Lus10022713.g Lus10022723.g
Lus10022724.g Lus10022728.g Lus10022739.g Lus10022743.g Lus10022748.g Lus10022749.g Lus10022752.g Lus10022753.g Lus10022756.g Lus10022759.g Lus10022760.g Lus10022761.g Lus10022763.g Lus10022765.g Lus10022766.g Lus10022767.g Lus10022776.g Lus10022780.g Lus10022781.g Lus10022783.g Lus10022788.g Lus10022790.g Lus10022791.g Lus10022793.g Lus10022796.g
Lus10022798.g Lus10022803.g Lus10022811.g Lus10022813.g Lus10022814.g Lus10022815.g Lus10022817.g Lus10022819.g Lus10022820.g Lus10022824.g Lus10022825.g Lus10022826.g Lus10022830.g Lus10022836.g Lus10022849.g Lus10022850.g Lus10022852.g Lus10022854.g Lus10022867.g Lus10022877.g Lus10022881.g Lus10022882.g Lus10022889.g Lus10022890.g Lus10022894.g
Lus10022896.g Lus10022909.g Lus10022910.g Lus10022911.g Lus10022914.g Lus10022918.g Lus10022923.g Lus10022928.g Lus10022930.g Lus10022933.g Lus10022937.g Lus10022939.g Lus10022947.g Lus10022951.g Lus10022956.g Lus10022962.g Lus10022966.g Lus10022968.g Lus10022974.g Lus10022976.g Lus10022984.g Lus10022985.g Lus10023001.g Lus10023003.g Lus10023015.g
Lus10023016.g Lus10023019.g Lus10023026.g Lus10023034.g Lus10023045.g Lus10023046.g Lus10023051.g Lus10023056.g Lus10023060.g Lus10023061.g Lus10023065.g Lus10023078.g Lus10023080.g Lus10023086.g Lus10023096.g Lus10023102.g Lus10023103.g Lus10023114.g Lus10023121.g Lus10023122.g Lus10023123.g Lus10023128.g Lus10023129.g Lus10023132.g Lus10023135.g
Lus10023140.g Lus10023149.g Lus10023152.g Lus10023154.g Lus10023165.g Lus10023172.g Lus10023182.g Lus10023183.g Lus10023192.g Lus10023201.g Lus10023203.g Lus10023205.g Lus10023219.g Lus10023220.g Lus10023232.g Lus10023239.g Lus10023248.g Lus10023250.g Lus10023254.g Lus10023256.g Lus10023259.g Lus10023271.g Lus10023286.g Lus10023291.g Lus10023295.g
Lus10023298.g Lus10023303.g Lus10023305.g Lus10023307.g Lus10023315.g Lus10023316.g Lus10023317.g Lus10023320.g Lus10023321.g Lus10023322.g Lus10023326.g Lus10023338.g Lus10023345.g Lus10023355.g Lus10023360.g Lus10023366.g Lus10023376.g Lus10023377.g Lus10023378.g Lus10023390.g Lus10023391.g Lus10023393.g Lus10023394.g Lus10023395.g Lus10023397.g
Lus10023404.g Lus10023409.g Lus10023412.g Lus10023413.g Lus10023429.g Lus10023439.g Lus10023440.g Lus10023443.g Lus10023466.g Lus10023467.g Lus10023468.g Lus10023483.g Lus10023488.g Lus10023490.g Lus10023491.g Lus10023506.g Lus10023508.g Lus10023509.g Lus10023519.g Lus10023522.g Lus10023523.g Lus10023526.g Lus10023529.g Lus10023537.g Lus10023538.g
Lus10023540.g Lus10023562.g Lus10023563.g Lus10023565.g Lus10023570.g Lus10023573.g Lus10023576.g Lus10023581.g Lus10023582.g Lus10023583.g Lus10023596.g Lus10023610.g Lus10023611.g Lus10023614.g Lus10023621.g Lus10023636.g Lus10023637.g Lus10023658.g Lus10023659.g Lus10023663.g Lus10023666.g Lus10023672.g Lus10023673.g Lus10023676.g Lus10023686.g
Lus10023687.g Lus10023702.g Lus10023703.g Lus10023705.g Lus10023707.g Lus10023708.g Lus10023716.g Lus10023719.g Lus10023722.g Lus10023741.g Lus10023742.g Lus10023746.g Lus10023751.g Lus10023753.g Lus10023757.g Lus10023822.g Lus10023826.g Lus10023830.g Lus10023833.g Lus10023837.g Lus10023839.g Lus10023840.g Lus10023846.g Lus10023853.g Lus10023854.g
Lus10023856.g Lus10023857.g Lus10023859.g Lus10023864.g Lus10023866.g Lus10023868.g Lus10023872.g Lus10023873.g Lus10023884.g Lus10023885.g Lus10023896.g Lus10023899.g Lus10023902.g Lus10023903.g Lus10023904.g Lus10023910.g Lus10023924.g Lus10023925.g Lus10023941.g Lus10023945.g Lus10023975.g Lus10023982.g Lus10023988.g Lus10023990.g Lus10023991.g
Lus10023993.g Lus10023995.g Lus10023999.g Lus10024004.g Lus10024025.g Lus10024026.g Lus10024032.g Lus10024035.g Lus10024038.g Lus10024040.g Lus10024041.g Lus10024043.g Lus10024045.g Lus10024049.g Lus10024050.g Lus10024052.g Lus10024074.g Lus10024076.g Lus10024078.g Lus10024083.g Lus10024095.g Lus10024096.g Lus10024097.g Lus10024098.g Lus10024101.g
Lus10024106.g Lus10024107.g Lus10024113.g Lus10024120.g Lus10024124.g Lus10024137.g Lus10024145.g Lus10024146.g Lus10024154.g Lus10024156.g Lus10024180.g Lus10024183.g Lus10024186.g Lus10024187.g Lus10024209.g Lus10024212.g Lus10024226.g Lus10024230.g Lus10024231.g Lus10024237.g Lus10024275.g Lus10024303.g Lus10024310.g Lus10024322.g Lus10024323.g
Lus10024324.g Lus10024327.g Lus10024333.g Lus10024336.g Lus10024341.g Lus10024344.g Lus10024346.g Lus10024347.g Lus10024350.g Lus10024360.g Lus10024362.g Lus10024364.g Lus10024367.g Lus10024369.g Lus10024372.g Lus10024376.g Lus10024387.g Lus10024396.g Lus10024397.g Lus10024405.g Lus10024411.g Lus10024412.g Lus10024428.g Lus10024429.g Lus10024430.g
Lus10024435.g Lus10024438.g Lus10024440.g Lus10024446.g Lus10024463.g Lus10024488.g Lus10024494.g Lus10024496.g Lus10024498.g Lus10024502.g Lus10024516.g Lus10024521.g Lus10024527.g Lus10024530.g Lus10024533.g Lus10024535.g Lus10024542.g Lus10024551.g Lus10024556.g Lus10024557.g Lus10024566.g Lus10024569.g Lus10024571.g Lus10024572.g Lus10024586.g
Lus10024587.g Lus10024594.g Lus10024595.g Lus10024597.g Lus10024598.g Lus10024608.g Lus10024609.g Lus10024629.g Lus10024637.g Lus10024642.g Lus10024644.g Lus10024649.g Lus10024655.g Lus10024658.g Lus10024659.g Lus10024666.g Lus10024668.g Lus10024682.g Lus10024687.g Lus10024690.g Lus10024695.g Lus10024700.g Lus10024716.g Lus10024722.g Lus10024725.g
Lus10024729.g Lus10024768.g Lus10024773.g Lus10024792.g Lus10024793.g Lus10024803.g Lus10024804.g Lus10024805.g Lus10024806.g Lus10024809.g Lus10024826.g Lus10024830.g Lus10024847.g Lus10024848.g Lus10024850.g Lus10024854.g Lus10024855.g Lus10024856.g Lus10024858.g Lus10024860.g Lus10024862.g Lus10024865.g Lus10024871.g Lus10024878.g Lus10024879.g
Lus10024884.g Lus10024885.g Lus10024886.g Lus10024888.g Lus10024890.g Lus10024894.g Lus10024895.g Lus10024896.g Lus10024898.g Lus10024901.g Lus10024912.g Lus10024928.g Lus10024931.g Lus10024937.g Lus10024942.g Lus10024959.g Lus10024969.g Lus10024971.g Lus10024973.g Lus10024975.g Lus10024979.g Lus10024982.g Lus10024987.g Lus10024991.g Lus10024993.g
Lus10025001.g Lus10025010.g Lus10025030.g Lus10025037.g Lus10025043.g Lus10025045.g Lus10025048.g Lus10025055.g Lus10025057.g Lus10025063.g Lus10025069.g Lus10025070.g Lus10025072.g Lus10025079.g Lus10025083.g Lus10025100.g Lus10025106.g Lus10025107.g Lus10025108.g Lus10025109.g Lus10025111.g Lus10025116.g Lus10025117.g Lus10025130.g Lus10025138.g
Lus10025140.g Lus10025146.g Lus10025167.g Lus10025169.g Lus10025171.g Lus10025173.g Lus10025177.g Lus10025185.g Lus10025196.g Lus10025203.g Lus10025205.g Lus10025209.g Lus10025211.g Lus10025216.g Lus10025224.g Lus10025232.g Lus10025237.g Lus10025238.g Lus10025239.g Lus10025257.g Lus10025258.g Lus10025265.g Lus10025267.g Lus10025270.g Lus10025281.g
Lus10025288.g Lus10025291.g Lus10025294.g Lus10025302.g Lus10025303.g Lus10025317.g Lus10025320.g Lus10025324.g Lus10025330.g Lus10025331.g Lus10025338.g Lus10025339.g Lus10025348.g Lus10025350.g Lus10025358.g Lus10025366.g Lus10025367.g Lus10025381.g Lus10025384.g Lus10025392.g Lus10025395.g Lus10025396.g Lus10025397.g Lus10025398.g Lus10025401.g
Lus10025403.g Lus10025407.g Lus10025418.g Lus10025419.g Lus10025420.g Lus10025423.g Lus10025430.g Lus10025436.g Lus10025441.g Lus10025443.g Lus10025444.g Lus10025448.g Lus10025452.g Lus10025454.g Lus10025459.g Lus10025479.g Lus10025484.g Lus10025490.g Lus10025494.g Lus10025495.g Lus10025500.g Lus10025514.g Lus10025521.g Lus10025526.g Lus10025530.g
Lus10025558.g Lus10025563.g Lus10025579.g Lus10025580.g Lus10025584.g Lus10025586.g Lus10025591.g Lus10025600.g Lus10025605.g Lus10025608.g Lus10025612.g Lus10025614.g Lus10025630.g Lus10025633.g Lus10025634.g Lus10025635.g Lus10025640.g Lus10025641.g Lus10025645.g Lus10025651.g Lus10025653.g Lus10025655.g Lus10025657.g Lus10025666.g Lus10025667.g
Lus10025669.g Lus10025670.g Lus10025672.g Lus10025679.g Lus10025681.g Lus10025686.g Lus10025692.g Lus10025693.g Lus10025694.g Lus10025698.g Lus10025702.g Lus10025707.g Lus10025716.g Lus10025721.g Lus10025725.g Lus10025733.g Lus10025736.g Lus10025737.g Lus10025745.g Lus10025747.g Lus10025758.g Lus10025764.g Lus10025766.g Lus10025771.g Lus10025774.g
Lus10025778.g Lus10025793.g Lus10025799.g Lus10025803.g Lus10025804.g Lus10025809.g Lus10025815.g Lus10025816.g Lus10025818.g Lus10025820.g Lus10025822.g Lus10025833.g Lus10025841.g Lus10025848.g Lus10025854.g Lus10025856.g Lus10025871.g Lus10025872.g Lus10025877.g Lus10025878.g Lus10025887.g Lus10025890.g Lus10025899.g Lus10025902.g Lus10025904.g
Lus10025917.g Lus10025919.g Lus10025924.g Lus10025927.g Lus10025930.g Lus10025938.g Lus10025951.g Lus10025953.g Lus10025954.g Lus10025960.g Lus10025961.g Lus10025966.g Lus10025967.g Lus10025968.g Lus10025970.g Lus10025972.g Lus10025975.g Lus10025985.g Lus10025987.g Lus10025988.g Lus10025989.g Lus10025994.g Lus10025995.g Lus10026005.g Lus10026007.g
Lus10026029.g Lus10026030.g Lus10026032.g Lus10026034.g Lus10026036.g Lus10026043.g Lus10026050.g Lus10026055.g Lus10026059.g Lus10026060.g Lus10026061.g Lus10026062.g Lus10026064.g Lus10026072.g Lus10026087.g Lus10026088.g Lus10026089.g Lus10026095.g Lus10026096.g Lus10026097.g Lus10026101.g Lus10026125.g Lus10026129.g Lus10026135.g Lus10026148.g
Lus10026155.g Lus10026162.g Lus10026165.g Lus10026199.g Lus10026200.g Lus10026211.g Lus10026220.g Lus10026221.g Lus10026222.g Lus10026229.g Lus10026241.g Lus10026242.g Lus10026271.g Lus10026275.g Lus10026282.g Lus10026302.g Lus10026309.g Lus10026313.g Lus10026325.g Lus10026328.g Lus10026335.g Lus10026341.g Lus10026342.g Lus10026345.g Lus10026347.g
Lus10026351.g Lus10026361.g Lus10026366.g Lus10026367.g Lus10026369.g Lus10026371.g Lus10026372.g Lus10026381.g Lus10026385.g Lus10026387.g Lus10026395.g Lus10026396.g Lus10026399.g Lus10026403.g Lus10026404.g Lus10026405.g Lus10026410.g Lus10026411.g Lus10026413.g Lus10026414.g Lus10026419.g Lus10026421.g Lus10026424.g Lus10026428.g Lus10026429.g
Lus10026430.g Lus10026460.g Lus10026465.g Lus10026472.g Lus10026473.g Lus10026476.g Lus10026477.g Lus10026479.g Lus10026493.g Lus10026504.g Lus10026505.g Lus10026507.g Lus10026510.g Lus10026547.g Lus10026550.g Lus10026558.g Lus10026560.g Lus10026564.g Lus10026565.g Lus10026566.g Lus10026567.g Lus10026572.g Lus10026582.g Lus10026583.g Lus10026584.g
Lus10026588.g Lus10026595.g Lus10026602.g Lus10026604.g Lus10026608.g Lus10026609.g Lus10026610.g Lus10026614.g Lus10026616.g Lus10026621.g Lus10026624.g Lus10026626.g Lus10026630.g Lus10026633.g Lus10026634.g Lus10026653.g Lus10026657.g Lus10026658.g Lus10026663.g Lus10026664.g Lus10026669.g Lus10026670.g Lus10026671.g Lus10026672.g Lus10026673.g
Lus10026674.g Lus10026675.g Lus10026676.g Lus10026680.g Lus10026683.g Lus10026687.g Lus10026693.g Lus10026695.g Lus10026699.g Lus10026705.g Lus10026716.g Lus10026725.g Lus10026729.g Lus10026731.g Lus10026736.g Lus10026742.g Lus10026749.g Lus10026751.g Lus10026752.g Lus10026754.g Lus10026762.g Lus10026768.g Lus10026769.g Lus10026772.g Lus10026774.g
Lus10026821.g Lus10026824.g Lus10026827.g Lus10026838.g Lus10026839.g Lus10026840.g Lus10026841.g Lus10026850.g Lus10026853.g Lus10026856.g Lus10026863.g Lus10026867.g Lus10026894.g Lus10026896.g Lus10026905.g Lus10026908.g Lus10026911.g Lus10026914.g Lus10026918.g Lus10026924.g Lus10026938.g Lus10026939.g Lus10026943.g Lus10026959.g Lus10026967.g
Lus10026984.g Lus10026988.g Lus10026993.g Lus10026998.g Lus10026999.g Lus10027002.g Lus10027023.g Lus10027027.g Lus10027030.g Lus10027031.g Lus10027035.g Lus10027041.g Lus10027042.g Lus10027049.g Lus10027067.g Lus10027077.g Lus10027080.g Lus10027081.g Lus10027091.g Lus10027108.g Lus10027111.g Lus10027113.g Lus10027114.g Lus10027132.g Lus10027133.g
Lus10027143.g Lus10027145.g Lus10027161.g Lus10027162.g Lus10027169.g Lus10027172.g Lus10027178.g Lus10027179.g Lus10027189.g Lus10027190.g Lus10027192.g Lus10027193.g Lus10027195.g Lus10027197.g Lus10027198.g Lus10027199.g Lus10027201.g Lus10027204.g Lus10027211.g Lus10027212.g Lus10027215.g Lus10027219.g Lus10027221.g Lus10027231.g Lus10027232.g
Lus10027236.g Lus10027243.g Lus10027256.g Lus10027264.g Lus10027287.g Lus10027289.g Lus10027291.g Lus10027292.g Lus10027295.g Lus10027299.g Lus10027301.g Lus10027304.g Lus10027308.g Lus10027318.g Lus10027319.g Lus10027323.g Lus10027330.g Lus10027334.g Lus10027335.g Lus10027337.g Lus10027342.g Lus10027346.g Lus10027347.g Lus10027357.g Lus10027358.g
Lus10027364.g Lus10027370.g Lus10027371.g Lus10027378.g Lus10027379.g Lus10027381.g Lus10027383.g Lus10027385.g Lus10027386.g Lus10027390.g Lus10027391.g Lus10027393.g Lus10027396.g Lus10027398.g Lus10027400.g Lus10027403.g Lus10027412.g Lus10027423.g Lus10027424.g Lus10027426.g Lus10027427.g Lus10027428.g Lus10027429.g Lus10027430.g Lus10027436.g
Lus10027440.g Lus10027442.g Lus10027443.g Lus10027454.g Lus10027457.g Lus10027460.g Lus10027478.g Lus10027480.g Lus10027487.g Lus10027492.g Lus10027493.g Lus10027495.g Lus10027497.g Lus10027500.g Lus10027505.g Lus10027510.g Lus10027513.g Lus10027514.g Lus10027515.g Lus10027529.g Lus10027532.g Lus10027533.g Lus10027537.g Lus10027538.g Lus10027541.g
Lus10027542.g Lus10027552.g Lus10027554.g Lus10027563.g Lus10027575.g Lus10027589.g Lus10027595.g Lus10027596.g Lus10027609.g Lus10027613.g Lus10027621.g Lus10027627.g Lus10027628.g Lus10027633.g Lus10027646.g Lus10027647.g Lus10027653.g Lus10027656.g Lus10027695.g Lus10027706.g Lus10027710.g Lus10027711.g Lus10027713.g Lus10027720.g Lus10027722.g
Lus10027727.g Lus10027728.g Lus10027730.g Lus10027735.g Lus10027742.g Lus10027744.g Lus10027748.g Lus10027749.g Lus10027750.g Lus10027755.g Lus10027756.g Lus10027761.g Lus10027764.g Lus10027766.g Lus10027771.g Lus10027772.g Lus10027776.g Lus10027779.g Lus10027780.g Lus10027781.g Lus10027797.g Lus10027798.g Lus10027802.g Lus10027805.g Lus10027812.g
Lus10027818.g Lus10027820.g Lus10027826.g Lus10027828.g Lus10027832.g Lus10027834.g Lus10027837.g Lus10027839.g Lus10027840.g Lus10027842.g Lus10027844.g Lus10027852.g Lus10027853.g Lus10027862.g Lus10027863.g Lus10027866.g Lus10027871.g Lus10027874.g Lus10027877.g Lus10027878.g Lus10027879.g Lus10027881.g Lus10027886.g Lus10027889.g Lus10027898.g
Lus10027899.g Lus10027900.g Lus10027909.g Lus10027912.g Lus10027920.g Lus10027921.g Lus10027923.g Lus10027932.g Lus10027938.g Lus10027947.g Lus10027948.g Lus10027950.g Lus10027952.g Lus10027964.g Lus10027970.g Lus10027971.g Lus10027972.g Lus10027974.g Lus10027979.g Lus10027983.g Lus10027986.g Lus10027987.g Lus10027992.g Lus10027995.g Lus10027996.g
Lus10027998.g Lus10027999.g Lus10028001.g Lus10028002.g Lus10028007.g Lus10028008.g Lus10028010.g Lus10028021.g Lus10028026.g Lus10028028.g Lus10028031.g Lus10028036.g Lus10028038.g Lus10028044.g Lus10028056.g Lus10028063.g Lus10028065.g Lus10028066.g Lus10028079.g Lus10028084.g Lus10028085.g Lus10028087.g Lus10028094.g Lus10028097.g Lus10028119.g
Lus10028125.g Lus10028135.g Lus10028141.g Lus10028142.g Lus10028144.g Lus10028154.g Lus10028162.g Lus10028165.g Lus10028166.g Lus10028168.g Lus10028169.g Lus10028171.g Lus10028174.g Lus10028178.g Lus10028179.g Lus10028180.g Lus10028182.g Lus10028193.g Lus10028210.g Lus10028214.g Lus10028218.g Lus10028221.g Lus10028225.g Lus10028227.g Lus10028250.g
Lus10028252.g Lus10028255.g Lus10028258.g Lus10028265.g Lus10028267.g Lus10028275.g Lus10028278.g Lus10028281.g Lus10028283.g Lus10028284.g Lus10028285.g Lus10028287.g Lus10028288.g Lus10028291.g Lus10028293.g Lus10028297.g Lus10028299.g Lus10028301.g Lus10028302.g Lus10028304.g Lus10028305.g Lus10028309.g Lus10028310.g Lus10028319.g Lus10028322.g
Lus10028329.g Lus10028333.g Lus10028341.g Lus10028342.g Lus10028343.g Lus10028352.g Lus10028356.g Lus10028361.g Lus10028362.g Lus10028383.g Lus10028387.g Lus10028392.g Lus10028399.g Lus10028401.g Lus10028414.g Lus10028415.g Lus10028417.g Lus10028418.g Lus10028419.g Lus10028428.g Lus10028443.g Lus10028444.g Lus10028445.g Lus10028447.g Lus10028448.g
Lus10028451.g Lus10028453.g Lus10028459.g Lus10028460.g Lus10028461.g Lus10028463.g Lus10028469.g Lus10028471.g Lus10028476.g Lus10028480.g Lus10028481.g Lus10028485.g Lus10028498.g Lus10028503.g Lus10028511.g Lus10028516.g Lus10028519.g Lus10028520.g Lus10028533.g Lus10028534.g Lus10028537.g Lus10028538.g Lus10028539.g Lus10028541.g Lus10028542.g
Lus10028555.g Lus10028559.g Lus10028564.g Lus10028565.g Lus10028574.g Lus10028580.g Lus10028582.g Lus10028583.g Lus10028591.g Lus10028592.g Lus10028593.g Lus10028599.g Lus10028600.g Lus10028602.g Lus10028604.g Lus10028613.g Lus10028615.g Lus10028616.g Lus10028622.g Lus10028623.g Lus10028627.g Lus10028634.g Lus10028637.g Lus10028642.g Lus10028644.g
Lus10028656.g Lus10028657.g Lus10028658.g Lus10028659.g Lus10028660.g Lus10028661.g Lus10028671.g Lus10028675.g Lus10028676.g Lus10028679.g Lus10028682.g Lus10028686.g Lus10028689.g Lus10028694.g Lus10028695.g Lus10028704.g Lus10028705.g Lus10028709.g Lus10028712.g Lus10028713.g Lus10028719.g Lus10028730.g Lus10028735.g Lus10028746.g Lus10028752.g
Lus10028755.g Lus10028763.g Lus10028770.g Lus10028772.g Lus10028779.g Lus10028787.g Lus10028791.g Lus10028792.g Lus10028793.g Lus10028794.g Lus10028800.g Lus10028801.g Lus10028803.g Lus10028805.g Lus10028806.g Lus10028810.g Lus10028818.g Lus10028822.g Lus10028827.g Lus10028829.g Lus10028831.g Lus10028841.g Lus10028851.g Lus10028854.g Lus10028858.g
Lus10028866.g Lus10028869.g Lus10028870.g Lus10028873.g Lus10028878.g Lus10028879.g Lus10028880.g Lus10028882.g Lus10028885.g Lus10028886.g Lus10028892.g Lus10028896.g Lus10028898.g Lus10028900.g Lus10028907.g Lus10028909.g Lus10028911.g Lus10028913.g Lus10028922.g Lus10028941.g Lus10028944.g Lus10028957.g Lus10028960.g Lus10028963.g Lus10028969.g
Lus10028971.g Lus10028972.g Lus10028973.g Lus10028980.g Lus10028983.g Lus10028984.g Lus10028985.g Lus10028988.g Lus10028989.g Lus10028990.g Lus10028991.g Lus10028999.g Lus10029001.g Lus10029011.g Lus10029018.g Lus10029019.g Lus10029020.g Lus10029023.g Lus10029024.g Lus10029028.g Lus10029037.g Lus10029042.g Lus10029043.g Lus10029051.g Lus10029056.g
Lus10029068.g Lus10029069.g Lus10029070.g Lus10029071.g Lus10029072.g Lus10029074.g Lus10029080.g Lus10029114.g Lus10029127.g Lus10029131.g Lus10029141.g Lus10029143.g Lus10029151.g Lus10029153.g Lus10029161.g Lus10029167.g Lus10029169.g Lus10029191.g Lus10029195.g Lus10029200.g Lus10029203.g Lus10029204.g Lus10029216.g Lus10029219.g Lus10029220.g
Lus10029222.g Lus10029226.g Lus10029227.g Lus10029229.g Lus10029232.g Lus10029241.g Lus10029242.g Lus10029243.g Lus10029247.g Lus10029248.g Lus10029263.g Lus10029266.g Lus10029267.g Lus10029270.g Lus10029272.g Lus10029274.g Lus10029278.g Lus10029283.g Lus10029287.g Lus10029289.g Lus10029294.g Lus10029296.g Lus10029305.g Lus10029306.g Lus10029307.g
Lus10029313.g Lus10029332.g Lus10029336.g Lus10029339.g Lus10029340.g Lus10029342.g Lus10029344.g Lus10029349.g Lus10029353.g Lus10029363.g Lus10029372.g Lus10029375.g Lus10029379.g Lus10029389.g Lus10029395.g Lus10029396.g Lus10029398.g Lus10029405.g Lus10029408.g Lus10029411.g Lus10029416.g Lus10029426.g Lus10029429.g Lus10029430.g Lus10029431.g
Lus10029432.g Lus10029437.g Lus10029444.g Lus10029456.g Lus10029487.g Lus10029491.g Lus10029495.g Lus10029500.g Lus10029512.g Lus10029513.g Lus10029523.g Lus10029536.g Lus10029539.g Lus10029541.g Lus10029549.g Lus10029567.g Lus10029574.g Lus10029581.g Lus10029582.g Lus10029588.g Lus10029591.g Lus10029593.g Lus10029601.g Lus10029602.g Lus10029612.g
Lus10029613.g Lus10029620.g Lus10029624.g Lus10029626.g Lus10029634.g Lus10029636.g Lus10029637.g Lus10029639.g Lus10029640.g Lus10029641.g Lus10029643.g Lus10029657.g Lus10029660.g Lus10029665.g Lus10029668.g Lus10029669.g Lus10029672.g Lus10029677.g Lus10029683.g Lus10029684.g Lus10029688.g Lus10029702.g Lus10029709.g Lus10029717.g Lus10029718.g
Lus10029721.g Lus10029725.g Lus10029731.g Lus10029733.g Lus10029737.g Lus10029761.g Lus10029766.g Lus10029768.g Lus10029772.g Lus10029773.g Lus10029774.g Lus10029779.g Lus10029782.g Lus10029795.g Lus10029806.g Lus10029808.g Lus10029809.g Lus10029817.g Lus10029825.g Lus10029826.g Lus10029829.g Lus10029832.g Lus10029834.g Lus10029851.g Lus10029855.g
Lus10029859.g Lus10029860.g Lus10029863.g Lus10029864.g Lus10029865.g Lus10029869.g Lus10029870.g Lus10029873.g Lus10029886.g Lus10029898.g Lus10029902.g Lus10029905.g Lus10029916.g Lus10029918.g Lus10029920.g Lus10029925.g Lus10029928.g Lus10029930.g Lus10029934.g Lus10029936.g Lus10029941.g Lus10029944.g Lus10029947.g Lus10029955.g Lus10029957.g
Lus10029960.g Lus10029961.g Lus10029962.g Lus10029963.g Lus10029964.g Lus10029969.g Lus10029974.g Lus10029975.g Lus10029990.g Lus10029993.g Lus10029994.g Lus10029995.g Lus10029996.g Lus10029997.g Lus10029999.g Lus10030012.g Lus10030026.g Lus10030029.g Lus10030031.g Lus10030033.g Lus10030034.g Lus10030038.g Lus10030042.g Lus10030046.g Lus10030062.g
Lus10030073.g Lus10030074.g Lus10030075.g Lus10030076.g Lus10030088.g Lus10030090.g Lus10030095.g Lus10030098.g Lus10030115.g Lus10030119.g Lus10030120.g Lus10030124.g Lus10030125.g Lus10030128.g Lus10030129.g Lus10030130.g Lus10030131.g Lus10030153.g Lus10030161.g Lus10030164.g Lus10030165.g Lus10030167.g Lus10030170.g Lus10030171.g Lus10030173.g
Lus10030175.g Lus10030179.g Lus10030183.g Lus10030185.g Lus10030186.g Lus10030190.g Lus10030196.g Lus10030197.g Lus10030199.g Lus10030203.g Lus10030211.g Lus10030212.g Lus10030214.g Lus10030215.g Lus10030217.g Lus10030220.g Lus10030222.g Lus10030225.g Lus10030229.g Lus10030230.g Lus10030232.g Lus10030239.g Lus10030242.g Lus10030243.g Lus10030245.g
Lus10030249.g Lus10030250.g Lus10030253.g Lus10030257.g Lus10030259.g Lus10030260.g Lus10030261.g Lus10030262.g Lus10030268.g Lus10030282.g Lus10030289.g Lus10030292.g Lus10030295.g Lus10030298.g Lus10030306.g Lus10030314.g Lus10030318.g Lus10030321.g Lus10030323.g Lus10030334.g Lus10030339.g Lus10030344.g Lus10030346.g Lus10030349.g Lus10030355.g
Lus10030359.g Lus10030360.g Lus10030364.g Lus10030365.g Lus10030367.g Lus10030368.g Lus10030376.g Lus10030379.g Lus10030389.g Lus10030398.g Lus10030399.g Lus10030402.g Lus10030404.g Lus10030412.g Lus10030421.g Lus10030423.g Lus10030424.g Lus10030427.g Lus10030429.g Lus10030433.g Lus10030435.g Lus10030437.g Lus10030441.g Lus10030443.g Lus10030449.g
Lus10030454.g Lus10030470.g Lus10030472.g Lus10030473.g Lus10030476.g Lus10030477.g Lus10030485.g Lus10030492.g Lus10030494.g Lus10030500.g Lus10030503.g Lus10030504.g Lus10030523.g Lus10030525.g Lus10030526.g Lus10030528.g Lus10030530.g Lus10030531.g Lus10030532.g Lus10030535.g Lus10030536.g Lus10030540.g Lus10030547.g Lus10030548.g Lus10030550.g
Lus10030552.g Lus10030553.g Lus10030556.g Lus10030559.g Lus10030566.g Lus10030571.g Lus10030585.g Lus10030586.g Lus10030606.g Lus10030610.g Lus10030611.g Lus10030612.g Lus10030614.g Lus10030620.g Lus10030629.g Lus10030640.g Lus10030651.g Lus10030658.g Lus10030659.g Lus10030665.g Lus10030666.g Lus10030671.g Lus10030679.g Lus10030680.g Lus10030681.g
Lus10030682.g Lus10030684.g Lus10030690.g Lus10030692.g Lus10030694.g Lus10030696.g Lus10030698.g Lus10030705.g Lus10030708.g Lus10030723.g Lus10030728.g Lus10030729.g Lus10030731.g Lus10030740.g Lus10030742.g Lus10030754.g Lus10030756.g Lus10030758.g Lus10030759.g Lus10030763.g Lus10030766.g Lus10030771.g Lus10030772.g Lus10030779.g Lus10030803.g
Lus10030804.g Lus10030808.g Lus10030809.g Lus10030810.g Lus10030811.g Lus10030812.g Lus10030815.g Lus10030820.g Lus10030822.g Lus10030823.g Lus10030826.g Lus10030828.g Lus10030838.g Lus10030857.g Lus10030861.g Lus10030866.g Lus10030869.g Lus10030874.g Lus10030876.g Lus10030878.g Lus10030883.g Lus10030887.g Lus10030899.g Lus10030904.g Lus10030905.g
Lus10030915.g Lus10030918.g Lus10030927.g Lus10030932.g Lus10030935.g Lus10030936.g Lus10030942.g Lus10030943.g Lus10030956.g Lus10030958.g Lus10030962.g Lus10030966.g Lus10030970.g Lus10030973.g Lus10030982.g Lus10030986.g Lus10030990.g Lus10030994.g Lus10031003.g Lus10031005.g Lus10031011.g Lus10031013.g Lus10031016.g Lus10031021.g Lus10031038.g
Lus10031040.g Lus10031044.g Lus10031047.g Lus10031049.g Lus10031054.g Lus10031057.g Lus10031060.g Lus10031067.g Lus10031068.g Lus10031069.g Lus10031072.g Lus10031076.g Lus10031079.g Lus10031080.g Lus10031083.g Lus10031084.g Lus10031085.g Lus10031087.g Lus10031090.g Lus10031091.g Lus10031096.g Lus10031126.g Lus10031130.g Lus10031136.g Lus10031137.g
Lus10031138.g Lus10031143.g Lus10031150.g Lus10031151.g Lus10031158.g Lus10031165.g Lus10031169.g Lus10031178.g Lus10031180.g Lus10031182.g Lus10031193.g Lus10031195.g Lus10031196.g Lus10031200.g Lus10031201.g Lus10031203.g Lus10031211.g Lus10031215.g Lus10031216.g Lus10031219.g Lus10031239.g Lus10031247.g Lus10031248.g Lus10031249.g Lus10031254.g
Lus10031256.g Lus10031257.g Lus10031259.g Lus10031266.g Lus10031268.g Lus10031278.g Lus10031288.g Lus10031294.g Lus10031295.g Lus10031298.g Lus10031299.g Lus10031300.g Lus10031306.g Lus10031308.g Lus10031317.g Lus10031318.g Lus10031319.g Lus10031321.g Lus10031325.g Lus10031331.g Lus10031333.g Lus10031338.g Lus10031342.g Lus10031344.g Lus10031345.g
Lus10031346.g Lus10031347.g Lus10031348.g Lus10031350.g Lus10031351.g Lus10031353.g Lus10031356.g Lus10031361.g Lus10031363.g Lus10031366.g Lus10031369.g Lus10031371.g Lus10031372.g Lus10031373.g Lus10031377.g Lus10031384.g Lus10031385.g Lus10031388.g Lus10031390.g Lus10031392.g Lus10031394.g Lus10031395.g Lus10031400.g Lus10031409.g Lus10031410.g
Lus10031411.g Lus10031415.g Lus10031417.g Lus10031421.g Lus10031425.g Lus10031426.g Lus10031429.g Lus10031434.g Lus10031437.g Lus10031452.g Lus10031453.g Lus10031469.g Lus10031476.g Lus10031477.g Lus10031481.g Lus10031482.g Lus10031487.g Lus10031491.g Lus10031497.g Lus10031498.g Lus10031502.g Lus10031508.g Lus10031509.g Lus10031510.g Lus10031518.g
Lus10031521.g Lus10031522.g Lus10031526.g Lus10031529.g Lus10031532.g Lus10031535.g Lus10031537.g Lus10031555.g Lus10031559.g Lus10031561.g Lus10031563.g Lus10031571.g Lus10031573.g Lus10031574.g Lus10031582.g Lus10031587.g Lus10031589.g Lus10031594.g Lus10031595.g Lus10031596.g Lus10031612.g Lus10031618.g Lus10031619.g Lus10031620.g Lus10031625.g
Lus10031637.g Lus10031641.g Lus10031644.g Lus10031646.g Lus10031648.g Lus10031650.g Lus10031652.g Lus10031655.g Lus10031657.g Lus10031658.g Lus10031666.g Lus10031670.g Lus10031672.g Lus10031675.g Lus10031678.g Lus10031679.g Lus10031681.g Lus10031685.g Lus10031686.g Lus10031705.g Lus10031706.g Lus10031712.g Lus10031717.g Lus10031722.g Lus10031726.g
Lus10031727.g Lus10031734.g Lus10031735.g Lus10031737.g Lus10031741.g Lus10031745.g Lus10031746.g Lus10031747.g Lus10031754.g Lus10031756.g Lus10031761.g Lus10031769.g Lus10031771.g Lus10031774.g Lus10031778.g Lus10031781.g Lus10031787.g Lus10031793.g Lus10031796.g Lus10031804.g Lus10031805.g Lus10031808.g Lus10031809.g Lus10031811.g Lus10031818.g
Lus10031819.g Lus10031820.g Lus10031824.g Lus10031827.g Lus10031828.g Lus10031830.g Lus10031835.g Lus10031836.g Lus10031839.g Lus10031858.g Lus10031860.g Lus10031861.g Lus10031865.g Lus10031868.g Lus10031869.g Lus10031875.g Lus10031876.g Lus10031878.g Lus10031883.g Lus10031885.g Lus10031886.g Lus10031887.g Lus10031888.g Lus10031890.g Lus10031892.g
Lus10031893.g Lus10031899.g Lus10031920.g Lus10031921.g Lus10031924.g Lus10031926.g Lus10031929.g Lus10031944.g Lus10031947.g Lus10031948.g Lus10031950.g Lus10031953.g Lus10031957.g Lus10031959.g Lus10031973.g Lus10031974.g Lus10031977.g Lus10031982.g Lus10031983.g Lus10031984.g Lus10031985.g Lus10031986.g Lus10031989.g Lus10031993.g Lus10031995.g
Lus10032003.g Lus10032025.g Lus10032035.g Lus10032039.g Lus10032040.g Lus10032050.g Lus10032051.g Lus10032052.g Lus10032056.g Lus10032057.g Lus10032062.g Lus10032063.g Lus10032066.g Lus10032067.g Lus10032075.g Lus10032077.g Lus10032081.g Lus10032100.g Lus10032105.g Lus10032115.g Lus10032118.g Lus10032119.g Lus10032122.g Lus10032123.g Lus10032124.g
Lus10032126.g Lus10032128.g Lus10032145.g Lus10032151.g Lus10032155.g Lus10032157.g Lus10032170.g Lus10032176.g Lus10032181.g Lus10032185.g Lus10032191.g Lus10032194.g Lus10032195.g Lus10032197.g Lus10032198.g Lus10032199.g Lus10032202.g Lus10032203.g Lus10032204.g Lus10032205.g Lus10032206.g Lus10032207.g Lus10032208.g Lus10032210.g Lus10032222.g
Lus10032223.g Lus10032231.g Lus10032232.g Lus10032234.g Lus10032246.g Lus10032247.g Lus10032260.g Lus10032262.g Lus10032266.g Lus10032276.g Lus10032277.g Lus10032278.g Lus10032280.g Lus10032281.g Lus10032288.g Lus10032291.g Lus10032296.g Lus10032297.g Lus10032307.g Lus10032313.g Lus10032316.g Lus10032317.g Lus10032336.g Lus10032340.g Lus10032342.g
Lus10032343.g Lus10032357.g Lus10032364.g Lus10032365.g Lus10032369.g Lus10032370.g Lus10032374.g Lus10032378.g Lus10032382.g Lus10032383.g Lus10032388.g Lus10032390.g Lus10032397.g Lus10032399.g Lus10032405.g Lus10032407.g Lus10032409.g Lus10032410.g Lus10032411.g Lus10032417.g Lus10032427.g Lus10032428.g Lus10032433.g Lus10032435.g Lus10032439.g
Lus10032450.g Lus10032453.g Lus10032461.g Lus10032475.g Lus10032480.g Lus10032481.g Lus10032482.g Lus10032485.g Lus10032486.g Lus10032491.g Lus10032497.g Lus10032505.g Lus10032508.g Lus10032509.g Lus10032513.g Lus10032515.g Lus10032516.g Lus10032523.g Lus10032531.g Lus10032536.g Lus10032545.g Lus10032549.g Lus10032558.g Lus10032562.g Lus10032592.g
